S-adenosyl-L-methionine biosynthesis in Cohnella pontilimi

Class: Amino-acid biosynthesis. Proteins placed by automatic annotation (unreviewed entries).

Sub-pathway: S-adenosyl-L-methionine from L-methionine
Step 1 of 1: methionine adenosyltransferase (EC 2.5.1.6). Genes: metK (E5161_12075, A0A4V5LS63)
  L-methionine + ATP + H2O = S-adenosyl-L-methionine + phosphate + diphosphate [RHEA:21080]
